A KEGG organism pathway
Organism: Loktanella salsilacus (Prokaryotes > Bacteria > Alphaproteobacteria > Loktanella)
Derived from the reference map by orthology, which does not show that the pathway is active here.

[Genes]
- KBK07_02785: SDR family oxidoreductase [K00076; EC 1.1.1.159]

Name of this pathway: Secondary bile acid biosynthesis - Loktanella salsilacus
KEGG pathway lsal00121
Class: Metabolism > Lipid metabolism
